Organism: Koleobacter methoxysyntrophicus. Proteins placed by automatic annotation (unreviewed entries).

Sub-pathway: dimethylallyl diphosphate from (2E)-4-hydroxy-3-methylbutenyl diphosphate
Step 1 of 1: 4-hydroxy-3-methylbut-2-enyl diphosphate reductase (EC 1.17.7.4). Genes: ypfD (H0A61_02515, A0A8A0RPD3)
  dimethylallyl diphosphate + 2 oxidized [2Fe-2S]-[ferredoxin] + H2O = (2E)-4-hydroxy-3-methylbut-2-enyl diphosphate + 2 reduced [2Fe-2S]-[ferredoxin] + 2 H(+) [RHEA:24825]
  isopentenyl diphosphate + 2 oxidized [2Fe-2S]-[ferredoxin] + H2O = (2E)-4-hydroxy-3-methylbut-2-enyl diphosphate + 2 reduced [2Fe-2S]-[ferredoxin] + 2 H(+) [RHEA:24488]

Pathway: dimethylallyl diphosphate biosynthesis (isoprenoid biosynthesis) in Koleobacter methoxysyntrophicus.
